Pathway: Lipoic acid metabolism - Polynucleobacter sp. SHI2
KEGG pathway poly00785
Organism: Polynucleobacter sp. SHI2 (Prokaryotes > Bacteria > Betaproteobacteria > Polynucleobacter)
Derived from the reference map by orthology, which does not show that the pathway is active here.
Class: Metabolism > Metabolism of cofactors and vitamins

## Pyruvate oxidation, pyruvate => acetyl-CoA (module M00307, complete in this genome)
1) Pyruvate + Thiamin diphosphate => 2-(alpha-Hydroxyethyl)thiamine diphosphate. Pyruvate + Thiamin diphosphate <=> 2-(alpha-Hydroxyethyl)thiamine diphosphate + CO2 (R00014, EC 1.2.4.1). Catalysed by pyruvate dehydrogenase E1 component: aceE (PSHI2_10220).
2) 2-(alpha-Hydroxyethyl)thiamine diphosphate + Enzyme N6-(lipoyl)lysine <=> [Dihydrolipoyllysine-residue acetyltransferase] S-acetyldihydrolipoyllysine + Thiamin diphosphate (R03270, EC 1.2.4.1). Catalysed by pyruvate dehydrogenase E1 component: aceE.
3) [Dihydrolipoyllysine-residue acetyltransferase] S-acetyldihydrolipoyllysine => Acetyl-CoA + Enzyme N6-(dihydrolipoyl)lysine. Acetyl-CoA + Enzyme N6-(dihydrolipoyl)lysine <=> CoA + [Dihydrolipoyllysine-residue acetyltransferase] S-acetyldihydrolipoyllysine (R02569, EC 2.3.1.12). Catalysed by pyruvate dehydrogenase E2 component (dihydrolipoyllysine-residue acetyltransferase): pdhB (PSHI2_10230).
Alternative to steps 1-3: Pyruvate => Acetyl-CoA. Pyruvate + CoA + NAD+ <=> Acetyl-CoA + CO2 + NADH + H+ (R00209, EC 1.2.1.104). Catalysed by pyruvate dehydrogenase E1 component: aceE; dihydrolipoyl dehydrogenase: PSHI2_10240, odhL (PSHI2_16290); pyruvate dehydrogenase E2 component (dihydrolipoyllysine-residue acetyltransferase): pdhB.
4) Enzyme N6-(dihydrolipoyl)lysine <=> Enzyme N6-(lipoyl)lysine. Enzyme N6-(dihydrolipoyl)lysine + NAD+ <=> Enzyme N6-(lipoyl)lysine + NADH + H+ (R07618, EC 1.8.1.4). Catalysed by dihydrolipoyl dehydrogenase: PSHI2_10240, odhL.

## Lipoic acid biosynthesis, plants and bacteria, octanoyl-ACP => dihydrolipoyl-E2/H (module M00881, complete in this genome)
1) Octanoyl-[acp] => [Lipoyl-carrier protein E2]-N6-octanoyl-L-lysine. Octanoyl-[acp] + Lipoyl-carrier protein E2 <=> [Lipoyl-carrier protein E2]-N6-octanoyl-L-lysine + Acyl-carrier protein (R12427, EC 2.3.1.181). Catalysed by lipoyl(octanoyl) transferase: lipB (PSHI2_22570).
2) [Lipoyl-carrier protein E2]-N6-octanoyl-L-lysine => Enzyme N6-(dihydrolipoyl)lysine. [Lipoyl-carrier protein E2]-N6-octanoyl-L-lysine + [Fe-S] cluster scaffold protein carrying a [4Fe-4S]2+ cluster + 2 S-Adenosyl-L-methionine + 2 Reduced [2Fe-2S] ferredoxin + 8 H+ <=> Enzyme N6-(dihydrolipoyl)lysine + [Fe-S] cluster scaffold protein + 2 Hydrogen sulfide + 4 Fe2+ + 2 L-Methionine + 2 5'-Deoxyadenosine + 2 Oxidized [2Fe-2S] ferredoxin (R12423, EC 2.8.1.8). Catalysed by lipoyl synthase: lipA (PSHI2_22560).
3) From the substrate of step 1: Octanoyl-[acp] => [Glycine cleavage system H]-N6-octanoyl-L-lysine. Octanoyl-[acp] + Glycine cleavage system H <=> [Glycine cleavage system H]-N6-octanoyl-L-lysine + Acyl-carrier protein (R12428, EC 2.3.1.181). Catalysed by lipoyl(octanoyl) transferase: lipB.
4) [Glycine cleavage system H]-N6-octanoyl-L-lysine => Dihydrolipoylprotein. [Glycine cleavage system H]-N6-octanoyl-L-lysine + [Fe-S] cluster scaffold protein carrying a [4Fe-4S]2+ cluster + 2 S-Adenosyl-L-methionine + 2 Reduced [2Fe-2S] ferredoxin + 8 H+ <=> Dihydrolipoylprotein + [Fe-S] cluster scaffold protein + 2 Hydrogen sulfide + 4 Fe2+ + 2 L-Methionine + 2 5'-Deoxyadenosine + 2 Oxidized [2Fe-2S] ferredoxin (R12424, EC 2.8.1.8). Catalysed by lipoyl synthase: lipA.

## Glycine cleavage system (module M00621, complete in this genome)
1) Glycine + Lipoylprotein <=> [Protein]-S8-aminomethyldihydrolipoyllysine + CO2 (R03425, EC 1.4.4.2). Catalysed by glycine cleavage system P protein (glycine dehydrogenase): gcvP (PSHI2_00280).
2) [Protein]-S8-aminomethyldihydrolipoyllysine + Tetrahydrofolate <=> Dihydrolipoylprotein + 5,10-Methylenetetrahydrofolate + Ammonia (R04125, EC 2.1.2.10). Catalysed by glycine cleavage system T protein (aminomethyltransferase): gcvT (PSHI2_00300).
3) Dihydrolipoylprotein <=> Lipoylprotein. Dihydrolipoylprotein + NAD+ <=> Lipoylprotein + NADH + H+ (R03815, EC 1.8.1.4). Catalysed by dihydrolipoyl dehydrogenase: PSHI2_10240, odhL.
4) From the substrate of step 2: Glycine + Tetrahydrofolate => Ammonia + 5,10-Methylenetetrahydrofolate. Glycine + Tetrahydrofolate + NAD+ <=> 5,10-Methylenetetrahydrofolate + Ammonia + CO2 + NADH + H+ (R01221, EC 1.4.1.27). Catalysed by glycine cleavage system P protein (glycine dehydrogenase): gcvP; dihydrolipoyl dehydrogenase: PSHI2_10240, odhL; glycine cleavage system T protein (aminomethyltransferase): gcvT; glycine cleavage system H protein: gcvH (PSHI2_00290).

## Further reactions
2-Oxoglutarate + Thiamin diphosphate => 3-Carboxy-1-hydroxypropyl-ThPP. 2-Oxoglutarate + Thiamin diphosphate <=> 3-Carboxy-1-hydroxypropyl-ThPP + CO2 (R00621, EC 1.2.4.2). Catalysed by 2-oxoglutarate dehydrogenase E1 component: sucA (PSHI2_16310).
3-Carboxy-1-hydroxypropyl-ThPP + Enzyme N6-(lipoyl)lysine <=> [Dihydrolipoyllysine-residue succinyltransferase] S-succinyldihydrolipoyllysine + Thiamin diphosphate (R03316, EC 1.2.4.2). Catalysed by 2-oxoglutarate dehydrogenase E1 component: sucA.
[Dihydrolipoyllysine-residue succinyltransferase] S-glutaryldihydrolipoyllysine => Enzyme N6-(dihydrolipoyl)lysine + Glutaryl-CoA. Glutaryl-CoA + Enzyme N6-(dihydrolipoyl)lysine <=> CoA + [Dihydrolipoyllysine-residue succinyltransferase] S-glutaryldihydrolipoyllysine (R02571, EC 2.3.1.61). Catalysed by 2-oxoglutarate dehydrogenase E2 component (dihydrolipoamide succinyltransferase): sucB (PSHI2_16300).
[Dihydrolipoyllysine-residue succinyltransferase] S-succinyldihydrolipoyllysine => Succinyl-CoA + Enzyme N6-(dihydrolipoyl)lysine. Succinyl-CoA + Enzyme N6-(dihydrolipoyl)lysine <=> CoA + [Dihydrolipoyllysine-residue succinyltransferase] S-succinyldihydrolipoyllysine (R02570, EC 2.3.1.61). Catalysed by 2-oxoglutarate dehydrogenase E2 component (dihydrolipoamide succinyltransferase): sucB.

## Modules complete in this genome
Glycine cleavage system (M00621)
Pyruvate oxidation, pyruvate => acetyl-CoA (M00307)
Lipoic acid biosynthesis, plants and bacteria, octanoyl-ACP => dihydrolipoyl-E2/H (M00881)
